# Photosynthesis > photophosphorylation > photosystem II > photosynthetic acclimation > regulatory phosphorylation > phosphatase (PPH1/TAP38)

Organism: Marchantia polymorpha
Source: MapMan bin assignment (MapMan store resource 538)

Genes assigned to this bin (1):
- mapoly0045s0082

Identifier: 1.1.1.5.1.3
Parent bin: Photosynthesis > photophosphorylation > photosystem II > photosynthetic acclimation > regulatory phosphorylation
